Chondroitin sulfate biosynthesis in Sinocyclocheilus grahami

Class: Glycan metabolism. Proteins placed by automatic annotation (unreviewed entries).

Member: protein xylosyltransferase (EC 2.4.2.26). Genes: xylt1 (A0A672L1F9), LOC107565868 (A0A672QKK0), LOC107567884 (A0A672RYV4), LOC107548721 (A0A672S995)
  L-seryl-[protein] + UDP-alpha-D-xylose = 3-O-(beta-D-xylosyl)-L-seryl-[protein] + UDP + H(+) [RHEA:50192]
